# Cell wall organisation > cellulose > cellulose synthase complex (CSC) > microtubule-dependent CSC insertion > regulatory protein (CMU)

Organism: Eragrostis curvula
Source: MapMan bin assignment (PLAZA 5.0)

Genes assigned to this bin (2):
- EJB05_19704
- EJB05_25519

Identifier: 21.1.1.4.3
Parent bin: Cell wall organisation > cellulose > cellulose synthase complex (CSC) > microtubule-dependent CSC insertion
